Organism: Pisum sativum
Source: MapMan bin assignment (PLAZA 5.0) (part 2 of 2)

Transcriptional regulation, continued:
Psat2g009320, Psat6g142280, Psat0s656g0080, Psat7g217400, Psat4g011840, Psat5g144000, Psat3g022840, Psat5g297400, Psat1g061800, Psat3g149240, Psat4g158440, Psat6g170920, Psat4g022400, Psat2g137320, Psat6g204560, Psat4g014760, Psat7g224200, Psat0ss1870g0080, Psat2g136960, Psat1g031440, Psat2g092880, Psat0s1748g0080, Psat6g102880, Psat1g124840, Psat5g137480,
Psat2g082920, Psat7g127720, Psat7g131840, Psat4g079680, Psat6g055240, Psat5g280080, Psat7g002400, Psat6g206120, Psat6g017520, Psat7g228320, Psat6g039160, Psat6g212320, Psat4g227800, Psat6g196800, Psat6g070800, Psat6g143760, Psat3g134880, Psat5g069200, Psat4g151280, Psat0s304g0040, Psat3g099720, Psat2g088600, Psat7g223800, Psat6g016800, Psat4g120040,
Psat2g066000, Psat1g187080, Psat0s698g0080, Psat7g126680, Psat6g215080, Psat5g257320, Psat6g144640, Psat7g107920, Psat7g132760, Psat3g079000, Psat6g213000, Psat0s280g0040, Psat7g179040, Psat2g054920, Psat7g232360, Psat1g200480, Psat7g057480, Psat0s4467g0040, Psat7g014640, Psat7g120280, Psat5g034000, Psat5g165120, Psat5g252920, Psat7g082120, Psat7g239240,
Psat3g058400, Psat1g082000, Psat3g140520, Psat3g196760, Psat5g098760, Psat1g127000, Psat5g095440, Psat5g031840, Psat3g034480, Psat1g115040, Psat4g022280, Psat4g050600, Psat7g215240, Psat7g222160, Psat6g204360, Psat5g249760, Psat0s3423g0040, Psat5g150680, Psat7g154480, Psat6g236200, Psat0s3255g0040, Psat5g003720, Psat0s1625g0040, Psat2g043680, Psat2g042200,
Psat7g235080, Psat5g277640, Psat0s2991g0040, Psat4g085000, Psat3g043880, Psat2g121520, Psat4g169800, Psat5g297800, Psat4g124280, Psat7g232440, Psat6g097640, Psat6g209960, Psat6g024080, Psat5g174320, Psat3g036880, Psat4g188840, Psat4g022360, Psat2g138440, Psat6g011480, Psat0s1953g0120, Psat4g062720, Psat2g154880, Psat2g172560, Psat0s149g0040, Psat5g009680,
Psat1g136520, Psat1g067000, Psat5g253480, Psat4g122800, Psat5g017040, Psat7g260120, Psat6g010120, Psat5g294600, Psat6g233680, Psat2g175680, Psat4g162120, Psat4g023160, Psat0ss1424g0040, Psat5g064800, Psat6g005880, Psat7g051600, Psat1g091240, Psat7g115400, Psat0s4693g0040, Psat4g041600, Psat5g237640, Psat0s2194g0160, Psat0s3992g0040, Psat1g037800, Psat6g039560,
Psat4g220520, Psat1g071880, Psat2g075120, Psat7g210520, Psat0s359g0040, Psat5g291000, Psat2g087800, Psat3g201520, Psat0s2281g0240, Psat0s1370g0040, Psat1g209120, Psat2g123120, Psat5g127240, Psat1g211120, Psat6g231680, Psat6g099720, Psat1g161840, Psat1g192520, Psat4g033160, Psat5g080040, Psat7g101680, Psat7g123280, Psat5g038120, Psat2g180160, Psat2g065280,
Psat2g131080, Psat5g135360, Psat0s4349g0160, Psat4g111720, Psat0ss3069g0040, Psat5g288200, Psat6g019080, Psat3g083520, Psat3g053840, Psat7g160560, Psat1g204240, Psat5g060280, Psat5g037560, Psat4g141240, Psat5g280240, Psat2g066960, Psat3g030920, Psat5g161200, Psat4g195560, Psat3g008000, Psat1g181000, Psat4g002840, Psat4g183600, Psat1g223720, Psat3g105520,
Psat5g099840, Psat1g170280, Psat6g229520, Psat1g157560, Psat5g285240, Psat5g198800, Psat6g216640, Psat3g067920, Psat4g051240, Psat3g090200, Psat7g045680, Psat5g289760, Psat2g175960, Psat5g263440, Psat5g297000, Psat5g248080, Psat5g247560, Psat7g170680, Psat6g156200, Psat2g122280, Psat4g146200, Psat3g107520, Psat7g084640, Psat5g234440, Psat7g212600,
Psat0s2726g0040, Psat6g232480, Psat1g107280, Psat0s2429g0080, Psat4g142520, Psat3g171240, Psat4g069240, Psat0s2400g0040, Psat3g028240, Psat3g087040, Psat5g042560, Psat6g181320, Psat5g130840, Psat5g043760, Psat0s4053g0080, Psat1g215520, Psat4g012160, Psat0s780g0040, Psat5g036400, Psat5g088000, Psat2g001120, Psat2g040040, Psat3g017360, Psat3g049400, Psat7g182280,
Psat2g027360, Psat2g031240, Psat5g140200, Psat4g052600, Psat7g224080, Psat1g055040, Psat7g126080, Psat1g204280, Psat5g044720, Psat2g000320, Psat2g181200, Psat5g020800, Psat2g030960, Psat5g017520, Psat4g206480, Psat5g009040, Psat4g085680, Psat3g098800, Psat4g198000, Psat6g009080, Psat4g079600, Psat6g131160, Psat7g115320, Psat6g011640, Psat1g103560,
Psat4g195200, Psat0ss6451g0040, Psat4g088840, Psat3g140040, Psat4g186640, Psat5g296080, Psat4g082720, Psat0s1648g0040, Psat6g023880, Psat7g165120, Psat7g219280, Psat6g060480, Psat6g210720, Psat1g059440, Psat5g122120, Psat1g159760, Psat2g104480, Psat1g213000, Psat5g274920, Psat6g076080, Psat6g121080, Psat3g138000, Psat6g121000, Psat0s2139g0120, Psat3g166040,
Psat3g010480, Psat6g078600, Psat0s1646g0080, Psat4g166640, Psat7g165080, Psat2g167080, Psat7g092760, Psat2g060680, Psat4g151480, Psat1g001360, Psat2g133080, Psat6g099920, Psat0s1849g0080, Psat1g160720, Psat1g161120, Psat4g022560, Psat4g145320, Psat4g078760, Psat0s4433g0040, Psat6g141720, Psat1g016520, Psat5g222560, Psat0s4104g0040, Psat5g040360, Psat2g118360,
Psat7g221800, Psat1g022320, Psat7g260880, Psat0ss6317g0120, Psat3g138640, Psat6g159760, Psat0s4095g0040, Psat5g054160, Psat0s737g0040, Psat3g071680, Psat6g047280, Psat5g103040, Psat2g089880, Psat2g133600, Psat3g194240, Psat1g127920, Psat3g049360, Psat5g277680, Psat6g071040, Psat3g166640, Psat6g053960, Psat7g038440, Psat5g127480, Psat5g080440, Psat6g105240,
Psat2g046160, Psat3g020600, Psat3g006640, Psat4g022320, Psat3g061600, Psat3g080040, Psat2g050560, Psat0s3604g0120, Psat6g223920, Psat6g223360, Psat6g158000, Psat5g294040, Psat6g054800, Psat0s4583g0080, Psat7g223160, Psat1g216560, Psat4g016680, Psat5g174160, Psat0s133g0120, Psat3g151960, Psat4g203840, Psat4g214520, Psat5g210080, Psat6g035560, Psat3g065560,
Psat6g077040, Psat3g100480, Psat1g015640, Psat6g124480, Psat6g027120, Psat7g210000, Psat0s822g0040, Psat2g077640, Psat7g166760, Psat1g200920, Psat5g299080, Psat3g018160, Psat4g113080, Psat4g134880, Psat5g236520, Psat7g187080, Psat0s3594g0040, Psat7g222280, Psat6g047560, Psat7g051680, Psat7g177440, Psat7g143160, Psat7g014920, Psat4g221520, Psat4g078160,
Psat5g161000, Psat6g072200, Psat7g043720, Psat6g204120, Psat1g197080, Psat1g202400, Psat4g036600, Psat4g109800, Psat7g005440, Psat4g002520, Psat5g252360, Psat1g126560, Psat6g223880, Psat1g092240, Psat4g041760, Psat6g054280, Psat7g245640, Psat5g275480, Psat2g182160, Psat0s1066g0040, Psat0s641g0080, Psat0s2980g0040, Psat3g138240, Psat0ss3962g0320, Psat7g155280,
Psat3g095400, Psat4g227760, Psat1g012680, Psat5g266480, Psat3g162880, Psat4g079640, Psat5g004680, Psat4g215000, Psat7g167840, Psat5g197560, Psat7g101000, Psat2g059160, Psat3g126920, Psat2g172640, Psat0s128g0120, Psat0s1479g0200, Psat0ss6646g0040, Psat3g128400, Psat6g191920, Psat0s1183g0080, Psat0s3384g0160, Psat7g193200, Psat5g258920, Psat3g043720, Psat6g182800,
Psat0s3510g0040, Psat6g016400, Psat3g103720, Psat5g056040, Psat4g092600, Psat4g166160, Psat7g260920, Psat5g277120, Psat0s2882g0040, Psat5g222400, Psat6g052280, Psat0s734g0120, Psat4g125720, Psat0s13189g0040, Psat3g023360, Psat5g308000, Psat4g198600, Psat5g146720, Psat4g013080, Psat5g240240, Psat6g006040, Psat6g178160, Psat6g001960, Psat7g124720, Psat7g031320,
Psat4g050800, Psat3g114120, Psat5g236440, Psat1g103520, Psat4g093200, Psat3g139520, Psat5g015400, Psat1g077680, Psat3g203480, Psat4g174000, Psat0s283g0040, Psat5g054840, Psat6g199680, Psat5g081560, Psat5g005640, Psat4g188200, Psat5g123960, Psat0ss2193g0040, Psat0s127g0040, Psat6g186480, Psat3g007160, Psat1g171400, Psat5g272800, Psat5g151120, Psat5g223280,
Psat7g091080, Psat5g196480, Psat3g108680, Psat0s5486g0080, Psat7g063880, Psat4g022480, Psat4g144760, Psat7g166360, Psat0s1206g0280, Psat6g155920, Psat6g197120, Psat4g141680, Psat7g259800, Psat0ss1306g0040, Psat1g175040, Psat2g189200, Psat0s4391g0080, Psat4g210880, Psat1g075800, Psat4g033040, Psat5g149000, Psat2g073880, Psat4g041560, Psat5g205080, Psat7g167800,
Psat6g107320, Psat7g192320, Psat5g274000, Psat5g283680, Psat5g222800, Psat4g090560, Psat0s9g0080, Psat5g050120, Psat7g078800, Psat4g120360, Psat6g159880, Psat1g210920, Psat6g202400, Psat6g068960, Psat5g097560, Psat6g025680, Psat4g161720, Psat4g040320, Psat6g142920, Psat6g037840, Psat3g110760, Psat3g145920, Psat5g291840, Psat5g119400, Psat0s1033g0080,
Psat4g106480, Psat7g158680, Psat7g069920, Psat6g137360, Psat4g133520, Psat5g232000, Psat4g073720, Psat5g288240, Psat4g055200, Psat4g199480, Psat3g035520, Psat5g059960, Psat6g223440, Psat5g058640, Psat7g094880, Psat5g213040, Psat4g141560, Psat1g149240, Psat4g094120, Psat4g190680, Psat5g028520, Psat6g026640, Psat5g235320, Psat4g170920, Psat7g115280,
Psat3g165320, Psat6g049440, Psat5g009320, Psat5g297840, Psat7g076680, Psat7g071800, Psat4g164240, Psat1g006960, Psat3g043080, Psat2g144320, Psat5g267840, Psat2g127840, Psat6g228360, Psat3g056880, Psat4g032800, Psat5g184880, Psat1g080000, Psat4g002760, Psat6g223840, Psat6g089880, Psat1g203760, Psat5g272400, Psat2g081360, Psat0s3215g0040, Psat0s340g0040,
Psat5g000080, Psat3g070440, Psat7g090720, Psat3g033440, Psat6g163880, Psat5g148760, Psat4g046440, Psat0s672g0040, Psat4g226320, Psat6g021160, Psat2g189440, Psat4g182160, Psat4g047560, Psat2g095560, Psat0s368g0160, Psat1g045160, Psat5g077200, Psat3g058040, Psat7g030560, Psat4g051040, Psat6g185920, Psat7g143000, Psat6g039480, Psat4g218400, Psat1g017320,
Psat4g198480, Psat6g192960, Psat7g241840, Psat7g107600, Psat5g261480, Psat5g207440, Psat4g193560, Psat6g146880, Psat1g167760, Psat6g228320, Psat3g204000, Psat4g015200, Psat2g173520, Psat5g046320, Psat5g252520, Psat7g084520, Psat4g091760, Psat4g225400, Psat3g086400, Psat7g135880, Psat6g069000, Psat2g173000, Psat6g137440, Psat1g003160, Psat5g273920,
Psat5g178120, Psat4g171800, Psat0s1867g0040, Psat4g181240, Psat4g025120, Psat6g212240, Psat5g130520, Psat1g210600, Psat5g127000, Psat4g028520, Psat1g171360, Psat5g066760, Psat2g162960, Psat5g273760, Psat4g215160, Psat4g151520, Psat1g198840, Psat6g223520, Psat3g203920, Psat7g178280, Psat2g030560, Psat4g198080, Psat5g264880, Psat3g196240, Psat6g211520,
Psat6g060800, Psat5g093760, Psat7g238960, Psat5g289240, Psat6g037400, Psat2g177440, Psat4g013640, Psat2g157000, Psat5g168320, Psat5g280960, Psat6g180960, Psat4g148880, Psat4g216920, Psat5g236480, Psat5g063960, Psat5g023000, Psat2g081440, Psat2g059480, Psat5g170960, Psat7g095080, Psat5g008600, Psat3g058720, Psat0s5759g0040, Psat3g124600, Psat5g276440,
Psat1g200600, Psat1g027960, Psat3g008360, Psat4g191720, Psat1g030440, Psat2g078040, Psat6g108560, Psat1g162880, Psat7g155640, Psat0s29g0080, Psat6g129280, Psat5g171000, Psat0s1094g0080, Psat4g078800, Psat4g188920, Psat0s2328g0080, Psat1g126000, Psat6g143000, Psat6g072520, Psat4g070920, Psat3g105240, Psat6g149360, Psat6g133200, Psat4g223560, Psat7g027880,
Psat4g048400, Psat7g035600, Psat7g112080, Psat7g164840, Psat5g151240, Psat6g216200, Psat1g158000, Psat2g034640, Psat4g115480, Psat1g174040, Psat3g069320, Psat3g037360, Psat0s1404g0120, Psat4g129600, Psat1g167640, Psat3g034880, Psat2g102080, Psat0s469g0080, Psat5g210600, Psat2g115240, Psat4g115280, Psat6g140280, Psat5g135840, Psat2g156080, Psat2g035200,
Psat2g058720, Psat0s1976g0040, Psat5g128320, Psat5g200800, Psat1g140200, Psat5g132560, Psat6g183120, Psat4g194760, Psat2g031560, Psat2g090320, Psat1g013440, Psat6g008160, Psat6g169120, Psat3g181240, Psat3g030320, Psat0s843g0040, Psat7g090880, Psat6g015720, Psat6g112720, Psat0s3398g0360, Psat0s273g0040, Psat6g147320, Psat6g156920, Psat5g030600, Psat2g116520,
Psat4g057560, Psat7g007440, Psat0s2134g0040, Psat3g166960, Psat3g080360, Psat2g000440, Psat4g182440, Psat4g028360, Psat7g146760, Psat2g146160, Psat6g167080, Psat3g045040, Psat5g153720, Psat6g055520, Psat5g101040, Psat1g203400, Psat6g033560, Psat2g062960, Psat5g304680, Psat3g088000, Psat1g014720, Psat3g076480, Psat4g149160, Psat5g133360, Psat5g034760,
Psat1g173360, Psat2g174400, Psat6g167040, Psat2g017320, Psat2g136560, Psat7g134880, Psat7g178360, Psat3g144760, Psat3g002320, Psat7g225560, Psat5g302840, Psat1g064080, Psat5g021560, Psat5g055720, Psat2g118680, Psat5g045080, Psat7g003400, Psat0ss9306g0040, Psat4g067400, Psat1g031560, Psat1g073320, Psat1g170360, Psat1g044920, Psat6g170040, Psat0s1035g0040,
Psat3g044080, Psat0s2161g0040, Psat4g046280, Psat7g217320, Psat2g147320, Psat5g061520, Psat4g139840, Psat4g013600, Psat0s1519g0040, Psat0s2310g0080, Psat5g004080, Psat6g210800, Psat5g267040, Psat3g183680, Psat1g058000, Psat6g111360, Psat6g079400, Psat5g016840, Psat1g061560, Psat6g083520, Psat3g059000, Psat7g169920, Psat0s1011g0080, Psat1g087440, Psat7g135960,
Psat1g200520, Psat2g054160, Psat4g097200, Psat0s2445g0040, Psat0s5800g0040, Psat3g078440, Psat1g197240, Psat4g086640, Psat6g093400, Psat6g223400, Psat3g060720, Psat0s1452g0040, Psat4g107240, Psat5g256840, Psat3g098600, Psat0s736g0120, Psat6g167840, Psat0ss4454g0040, Psat4g111960, Psat5g266720, Psat1g193920, Psat7g003280, Psat4g037440, Psat0s3914g0040, Psat5g021600,
Psat3g045640, Psat0s3773g0040, Psat1g202240, Psat6g215400, Psat2g054040, Psat6g172880, Psat5g245960, Psat0s2420g0120, Psat0s2264g0040, Psat0ss8367g0280, Psat0s348g0040, Psat1g067640, Psat1g137560, Psat3g073000, Psat0s4413g0040, Psat2g051960, Psat0s5999g0040, Psat7g013520, Psat7g259160, Psat6g161680, Psat7g066560, Psat5g100480, Psat0s5865g0120, Psat0s1966g0120, Psat1g212320,
Psat3g016520, Psat5g022520, Psat5g109560, Psat7g087760, Psat5g136120, Psat6g009600, Psat2g081040, Psat0s1877g0040, Psat0s2561g0440, Psat7g053520, Psat5g076200, Psat1g188440, Psat2g088280, Psat2g184960, Psat3g002240, Psat2g183240, Psat6g183360, Psat7g040920, Psat1g012880, Psat6g215280, Psat0s3277g0080, Psat5g066920, Psat5g133800, Psat6g118400, Psat5g198760,
Psat0s1639g0160, Psat7g036480, Psat6g199000, Psat4g117640, Psat0s1537g0040, Psat2g172480, Psat7g150880, Psat1g115640, Psat1g143680, Psat6g218640, Psat6g074440, Psat4g073120, Psat2g136720, Psat4g149240, Psat7g152200, Psat5g124000, Psat7g134240, Psat7g194320, Psat3g116720, Psat5g147080, Psat5g282480, Psat3g170560, Psat6g099360, Psat4g097840, Psat0s936g0120,
Psat2g010720, Psat7g018400, Psat1g088880, Psat5g013280, Psat3g199960, Psat4g055360, Psat6g021240, Psat6g064800, Psat7g225600, Psat1g073200, Psat3g066280, Psat4g225040, Psat2g073800, Psat4g043560, Psat1g037400, Psat6g215040, Psat0s354g0200, Psat6g123400, Psat3g030280, Psat0s1431g0080, Psat1g189800, Psat1g169200, Psat7g027160, Psat3g150440, Psat2g173360,
Psat5g018480, Psat1g088840, Psat3g098760, Psat4g043320, Psat1g219240, Psat3g076680, Psat3g043840, Psat4g109320, Psat0s2763g0040, Psat1g030040, Psat3g078360, Psat5g240600, Psat2g158760, Psat5g051000, Psat5g252840, Psat5g037280, Psat5g175400, Psat7g258400, Psat6g050440, Psat3g138280, Psat2g082880, Psat6g153000, Psat5g277280, Psat2g042040, Psat6g223480,
Psat0s5292g0040, Psat6g038600, Psat5g015360, Psat0s4340g0040, Psat1g195240, Psat7g088520, Psat7g107440, Psat5g203520, Psat0s2054g0040, Psat7g048080, Psat6g004080, Psat7g142960, Psat4g215440, Psat3g139280, Psat0s3019g0160, Psat0s1627g0040, Psat6g210840, Psat2g119840, Psat7g131440, Psat1g105480, Psat7g077360, Psat2g088680, Psat5g225520, Psat2g065560, Psat6g211280,
Psat4g046520, Psat4g162880, Psat7g167280, Psat6g166920, Psat4g015960, Psat0s1642g0040, Psat5g189240, Psat5g211120, Psat7g240240, Psat7g249440, Psat6g159480, Psat7g136040, Psat4g224520, Psat5g270120, Psat2g118560, Psat5g014640, Psat7g137160, Psat5g202560, Psat3g110200, Psat1g048800, Psat5g149160, Psat1g195000, Psat3g019520, Psat3g192120, Psat3g127200,
Psat5g086600, Psat2g045480, Psat6g134400, Psat2g186160, Psat5g181280, Psat6g130000, Psat1g015680, Psat4g019080, Psat6g179320, Psat4g211480, Psat7g205080, Psat4g101640, Psat6g045200, Psat1g107040, Psat3g019320, Psat7g179760

Organelle machinery (77):
Psat0s2006g0080, Psat0s2604g0040, Psat0s2604g0080, Psat0s2604g0120, Psat0s2970g0120, Psat0s3022g0080, Psat0s410g0120, Psat0s4997g0040, Psat0s5007g0040, Psat0s6357g0040, Psat1g013520, Psat1g020760, Psat1g050880, Psat1g117360, Psat1g128320, Psat1g150560, Psat1g152440, Psat1g152880, Psat1g152920, Psat1g152960, Psat1g153000, Psat1g153080, Psat1g153120, Psat1g154360, Psat1g154400,
Psat1g154480, Psat1g161720, Psat1g188040, Psat1g188120, Psat1g191560, Psat2g008800, Psat2g027920, Psat2g027960, Psat2g131680, Psat3g015440, Psat3g069400, Psat3g100160, Psat3g194560, Psat4g055880, Psat4g110760, Psat4g123320, Psat4g125600, Psat4g126120, Psat4g147920, Psat4g205840, Psat4g225480, Psat5g001080, Psat5g075920, Psat5g079640, Psat5g084760,
Psat5g112920, Psat5g140160, Psat5g188760, Psat5g188800, Psat5g211280, Psat5g221760, Psat5g306040, Psat6g036160, Psat6g036520, Psat6g049640, Psat6g073240, Psat6g141320, Psat6g141840, Psat6g158840, Psat6g187320, Psat6g237480, Psat7g007760, Psat7g032760, Psat7g076280, Psat7g098560, Psat7g128400, Psat7g141400, Psat7g161560, Psat7g176880, Psat7g210440,
Psat7g241800, Psat7g243520

MapMan bin: RNA biosynthesis
Identifier: 15
Child terms with annotated genes: RNA biosynthesis > DNA-dependent RNA polymerase (Pol) complexes (29); RNA biosynthesis > RNA polymerase I-dependent transcription (11); RNA biosynthesis > RNA polymerase II-dependent transcription (225); RNA biosynthesis > RNA polymerase III-dependent transcription (32); RNA biosynthesis > transcriptional regulation (1941); RNA biosynthesis > organelle machinery (77)
